MapMan bin: Cell cycle organisation > cell cycle control > regulation > MuvB/DREAM regulatory complexes > E2F-DP dimer > component E2F
Species: Lactuca sativa
Database: MapMan bin assignment (PLAZA 5.0)
Identifier: 13.1.2.1.4.1
Parent bin: Cell cycle organisation > cell cycle control > regulation > MuvB/DREAM regulatory complexes > E2F-DP dimer

Genes assigned to this bin (4):
Lsat_1_v5_gn_2_35961, Lsat_1_v5_gn_2_55341, Lsat_1_v5_gn_2_8681, Lsat_1_v5_gn_6_35080
